MapMan bin: RNA processing > pre-mRNA splicing > U12-type-intron-specific minor spliceosome > U11/U12 small nuclear ribonucleoprotein particle (snRNP) > protein factor (U11/U12-65K)
Species: Miscanthus sinensis
Database: MapMan bin assignment (PLAZA 5.0)
Identifier: 16.2.4.2.4
Parent bin: RNA processing > pre-mRNA splicing > U12-type-intron-specific minor spliceosome > U11/U12 small nuclear ribonucleoprotein particle (snRNP)

Genes assigned to this bin (2):
- Misin01G367400
- Misin02G358900
